# Base excision repair - Myroides odoratus
KEGG pathway moa03410
Organism: Myroides odoratus (Prokaryotes > Bacteria > Bacteroidota > Myroides)
Projected from a reference pathway through KEGG orthologs, so not all of it need apply to this organism.
Class: Genetic Information Processing > Replication and repair

Base excision repair (BER) is the predominant DNA damage repair pathway for the processing of small base lesions, derived from oxidation and alkylation damages. BER is normally defined as DNA repair initiated by lesion-specific DNA glycosylases and completed by either of the two sub-pathways: short-patch BER where only one nucleotide is replaced and long-patch BER where 2-13 nucleotides are replaced. Each sub-pathway of BER relies on the formation of protein complexes that assemble at the site of the DNA lesion and facilitate repair in a coordinated fashion. This process of complex formation appears to provide an increase in specificity and efficiency to the BER pathway, thereby facilitating the maintenance of genome integrity by preventing the accumulation of highly toxic repair intermediates.

## Genes
I6I89_06915: endonuclease III [K10773; EC 3.2.2.-, 4.2.99.18]
ung (I6I89_04395): uracil-DNA glycosylase [K03648; EC 3.2.2.27]
mutY (I6I89_14345): A/G-specific adenine glycosylase [K03575; EC 3.2.2.31]
I6I89_04790: DNA-3-methyladenine glycosylase I [K01246; EC 3.2.2.20]
xth (I6I89_17260): exodeoxyribonuclease III [K01142; EC 3.1.11.2]
polA (I6I89_18370): DNA polymerase I [K02335; EC 2.7.7.7]
recJ (I6I89_15665): single-stranded-DNA-specific exonuclease RecJ [K07462; EC 3.1.-.-]
ligA (I6I89_02405): NAD-dependent DNA ligase LigA [K01972; EC 6.5.1.2]
